# Riboflavin metabolism - Rhodopirellula baltica
KEGG pathway rba00740
Organism: Rhodopirellula baltica (Prokaryotes > Bacteria > Planctomycetota > Rhodopirellula)
Genes are placed on KEGG's reference pathway by orthology. The organism may not use every step.
Class: Metabolism > Metabolism of cofactors and vitamins

[Riboflavin biosynthesis, plants and bacteria, GTP => riboflavin/FMN/FAD (module M00125, partly present)]
Step 1: GTP => 2,5-Diamino-6-(5-phospho-D-ribosylamino)pyrimidin-4(3H)-one. GTP + 4 H2O <=> Formate + 2,5-Diamino-6-(5-phospho-D-ribosylamino)pyrimidin-4(3H)-one + 2 Orthophosphate (R00425, EC 3.5.4.25). Catalysed by 3,4-dihydroxy 2-butanone 4-phosphate synthase / GTP cyclohydrolase II: ribA (RB12480).
Step 2: 2,5-Diamino-6-(5-phospho-D-ribosylamino)pyrimidin-4(3H)-one => 5-Amino-6-(5'-phosphoribosylamino)uracil. 2,5-Diamino-6-(5-phospho-D-ribosylamino)pyrimidin-4(3H)-one + H2O <=> 5-Amino-6-(5'-phosphoribosylamino)uracil + Ammonia (R03459, EC 3.5.4.26). Catalysed by diaminohydroxyphosphoribosylaminopyrimidine deaminase / 5-amino-6-(5-phosphoribosylamino)uracil reductase: ribD (RB6126).
Step 3: 5-Amino-6-(5'-phosphoribosylamino)uracil => 5-Amino-6-(5'-phospho-D-ribitylamino)uracil. 5-Amino-6-(5'-phospho-D-ribitylamino)uracil + NADP+ <=> 5-Amino-6-(5'-phosphoribosylamino)uracil + NADPH + H+ (R03458, EC 1.1.1.193). Catalysed by diaminohydroxyphosphoribosylaminopyrimidine deaminase / 5-amino-6-(5-phosphoribosylamino)uracil reductase: ribD.
Step 4: 5-Amino-6-(5'-phospho-D-ribitylamino)uracil => 5-Amino-6-(1-D-ribitylamino)uracil. Reaction R07280. No gene is listed for this step.
Step 5: New starting compound: D-Ribulose 5-phosphate => L-3,4-Dihydroxybutan-2-one 4-phosphate. D-Ribulose 5-phosphate <=> L-3,4-Dihydroxybutan-2-one 4-phosphate + Formate (R07281, EC 4.1.99.12). Catalysed by 3,4-dihydroxy 2-butanone 4-phosphate synthase / GTP cyclohydrolase II: ribA.
Step 6: 5-Amino-6-(1-D-ribitylamino)uracil + L-3,4-Dihydroxybutan-2-one 4-phosphate => 6,7-Dimethyl-8-(D-ribityl)lumazine. 5-Amino-6-(1-D-ribitylamino)uracil + L-3,4-Dihydroxybutan-2-one 4-phosphate <=> 6,7-Dimethyl-8-(D-ribityl)lumazine + 2 H2O + Orthophosphate (R04457, EC 2.5.1.78). Catalysed by 6,7-dimethyl-8-ribityllumazine synthase: ribH (RB4995).
Step 7: 6,7-Dimethyl-8-(D-ribityl)lumazine => Riboflavin. 2 6,7-Dimethyl-8-(D-ribityl)lumazine <=> Riboflavin + 5-Amino-6-(1-D-ribitylamino)uracil (R00066, EC 2.5.1.9). Catalysed by riboflavin synthase: ribE (RB12379).
Step 8: Riboflavin => FMN. ATP + Riboflavin <=> ADP + FMN (R00549, EC 2.7.1.26). Catalysed by riboflavin kinase / FMN adenylyltransferase: ribF (RB8286).
Step 9: FMN => FAD. ATP + FMN <=> Diphosphate + FAD (R00161, EC 2.7.7.2). Catalysed by riboflavin kinase / FMN adenylyltransferase: ribF.

[Further reactions]
- Dimethylallyl phosphate + Reduced FMN => Prenylated FMNH2. Dimethylallyl phosphate + Reduced FMN <=> Prenylated FMNH2 + Orthophosphate (R11225, EC 2.5.1.129). Catalysed by flavin prenyltransferase: ubiX (RB2750).
- Dimethylallyl diphosphate => Dimethylallyl phosphate. Dimethylallyl diphosphate + H2O <=> Dimethylallyl phosphate + Orthophosphate (R12896, EC 3.6.1.-). Catalysed by ADP-ribose diphosphatase: RB6302.
